Organism: Cucumis melo
Source: PlantRegMap
Method: promoter scan with the factor's binding motif, no further support

Genes with the motif in their promoter (475):
MELO3C017410, MELO3C020826, MELO3C003131, MELO3C000621, MELO3C008147, MELO3C009921, MELO3C000345, MELO3C025990, MELO3C006130, MELO3C000245, MELO3C012919, MELO3C026995, MELO3C004711, MELO3C011744, MELO3C014200, MELO3C019219, MELO3C000470, MELO3C013853, MELO3C017668, MELO3C007301, MELO3C012303, MELO3C001178, MELO3C000676, MELO3C010916, MELO3C026542,
MELO3C011925, MELO3C022017, MELO3C015899, MELO3C001164, MELO3C000491, MELO3C000535, MELO3C023574, MELO3C000059, MELO3C013024, MELO3C011504, MELO3C023824, MELO3C022181, MELO3C020808, MELO3C002499, MELO3C027044, MELO3C000195, MELO3C023995, MELO3C018404, MELO3C000440, MELO3C026422, MELO3C012493, MELO3C001046, MELO3C020021, MELO3C000717, MELO3C019566,
MELO3C014268, MELO3C000197, MELO3C000596, MELO3C014085, MELO3C023489, MELO3C010879, MELO3C019339, MELO3C026957, MELO3C023565, MELO3C027338, MELO3C018966, MELO3C009228, MELO3C000931, MELO3C000598, MELO3C000639, MELO3C000498, MELO3C011188, MELO3C012274, MELO3C003265, MELO3C014159, MELO3C015720, MELO3C000577, MELO3C012279, MELO3C005062, MELO3C008134,
MELO3C023993, MELO3C012204, MELO3C000689, MELO3C026336, MELO3C004529, MELO3C026200, MELO3C008720, MELO3C000710, MELO3C016676, MELO3C006556, MELO3C000401, MELO3C020231, MELO3C004369, MELO3C015175, MELO3C000741, MELO3C000181, MELO3C018621, MELO3C001183, MELO3C008467, MELO3C000304, MELO3C006418, MELO3C016339, MELO3C005576, MELO3C001213, MELO3C020220,
MELO3C015644, MELO3C012469, MELO3C023961, MELO3C019528, MELO3C015343, MELO3C019476, MELO3C018103, MELO3C024677, MELO3C017465, MELO3C003461, MELO3C021833, MELO3C000591, MELO3C017850, MELO3C014820, MELO3C014190, MELO3C022496, MELO3C000674, MELO3C000434, MELO3C020649, MELO3C013896, MELO3C006920, MELO3C021785, MELO3C004532, MELO3C019856, MELO3C002298,
MELO3C022158, MELO3C012472, MELO3C020173, MELO3C026801, MELO3C000259, MELO3C000057, MELO3C020048, MELO3C025109, MELO3C000326, MELO3C005066, MELO3C013540, MELO3C000463, MELO3C014947, MELO3C027343, MELO3C016256, MELO3C023893, MELO3C016879, MELO3C000477, MELO3C015491, MELO3C000263, MELO3C004483, MELO3C013591, MELO3C020857, MELO3C010922, MELO3C020113,
MELO3C016665, MELO3C015310, MELO3C006589, MELO3C025509, MELO3C000544, MELO3C000132, MELO3C026999, MELO3C011561, MELO3C026698, MELO3C027115, MELO3C007690, MELO3C005868, MELO3C022381, MELO3C000594, MELO3C027335, MELO3C009850, MELO3C002433, MELO3C023800, MELO3C010346, MELO3C023626, MELO3C010780, MELO3C024576, MELO3C010893, MELO3C021324, MELO3C014863,
MELO3C012085, MELO3C025775, MELO3C009005, MELO3C013625, MELO3C015497, MELO3C021483, MELO3C018739, MELO3C000509, MELO3C010204, MELO3C020002, MELO3C027200, MELO3C000063, MELO3C008142, MELO3C000405, MELO3C014479, MELO3C021160, MELO3C013769, MELO3C018395, MELO3C000675, MELO3C025977, MELO3C005598, MELO3C021263, MELO3C015040, MELO3C026247, MELO3C010324,
MELO3C014582, MELO3C016254, MELO3C000529, MELO3C009234, MELO3C012304, MELO3C005319, MELO3C022631, MELO3C015329, MELO3C027358, MELO3C017587, MELO3C007409, MELO3C000139, MELO3C016433, MELO3C000471, MELO3C000079, MELO3C014060, MELO3C000484, MELO3C017512, MELO3C006200, MELO3C000679, MELO3C015778, MELO3C004739, MELO3C017935, MELO3C018588, MELO3C000930,
MELO3C000898, MELO3C000176, MELO3C008635, MELO3C003126, MELO3C000021, MELO3C015781, MELO3C026165, MELO3C002276, MELO3C023598, MELO3C000267, MELO3C018656, MELO3C000286, MELO3C026041, MELO3C012207, MELO3C001007, MELO3C019870, MELO3C000475, MELO3C000037, MELO3C000419, MELO3C024167, MELO3C000316, MELO3C027292, MELO3C018673, MELO3C014831, MELO3C011036,
MELO3C020831, MELO3C018387, MELO3C013827, MELO3C025533, MELO3C000098, MELO3C000550, MELO3C006524, MELO3C012121, MELO3C025180, MELO3C000571, MELO3C000207, MELO3C016994, MELO3C023561, MELO3C020117, MELO3C000407, MELO3C010925, MELO3C022125, MELO3C019053, MELO3C000408, MELO3C019999, MELO3C010050, MELO3C021311, MELO3C009362, MELO3C010361, MELO3C014520,
MELO3C000988, MELO3C023006, MELO3C012963, MELO3C006338, MELO3C002464, MELO3C000807, MELO3C000299, MELO3C009526, MELO3C000857, MELO3C027245, MELO3C019018, MELO3C000096, MELO3C003117, MELO3C014929, MELO3C009525, MELO3C026541, MELO3C001915, MELO3C000469, MELO3C012075, MELO3C010913, MELO3C025053, MELO3C027356, MELO3C016743, MELO3C000777, MELO3C002637,
MELO3C018746, MELO3C021121, MELO3C005190, MELO3C011262, MELO3C018210, MELO3C000417, MELO3C018343, MELO3C027226, MELO3C027399, MELO3C010734, MELO3C025600, MELO3C000659, MELO3C005742, MELO3C013310, MELO3C007020, MELO3C018393, MELO3C000281, MELO3C015049, MELO3C000876, MELO3C021128, MELO3C011978, MELO3C004144, MELO3C000476, MELO3C013742, MELO3C022362,
MELO3C025919, MELO3C003949, MELO3C024590, MELO3C000287, MELO3C011740, MELO3C007936, MELO3C009566, MELO3C002238, MELO3C020829, MELO3C027173, MELO3C002219, MELO3C011992, MELO3C027313, MELO3C011603, MELO3C019092, MELO3C020018, MELO3C013450, MELO3C017720, MELO3C013223, MELO3C011552, MELO3C026114, MELO3C019093, MELO3C007358, MELO3C026741, MELO3C003279,
MELO3C000566, MELO3C003984, MELO3C006015, MELO3C006602, MELO3C023208, MELO3C014359, MELO3C012395, MELO3C000164, MELO3C002046, MELO3C000959, MELO3C000246, MELO3C018507, MELO3C015851, MELO3C000297, MELO3C001438, MELO3C023076, MELO3C000368, MELO3C000167, MELO3C000828, MELO3C000493, MELO3C008709, MELO3C009786, MELO3C025064, MELO3C019013, MELO3C004193,
MELO3C019227, MELO3C004113, MELO3C017447, MELO3C012215, MELO3C006355, MELO3C018710, MELO3C008811, MELO3C014651, MELO3C000264, MELO3C020983, MELO3C010388, MELO3C005119, MELO3C016486, MELO3C000576, MELO3C022960, MELO3C001079, MELO3C027317, MELO3C027191, MELO3C025709, MELO3C007380, MELO3C023887, MELO3C016801, MELO3C023898, MELO3C023708, MELO3C005749,
MELO3C005342, MELO3C026570, MELO3C012859, MELO3C005010, MELO3C015707, MELO3C021820, MELO3C027366, MELO3C000878, MELO3C001019, MELO3C022430, MELO3C004079, MELO3C014158, MELO3C017211, MELO3C025428, MELO3C002138, MELO3C011516, MELO3C010681, MELO3C000255, MELO3C006284, MELO3C017128, MELO3C027058, MELO3C010151, MELO3C009528, MELO3C002100, MELO3C010960,
MELO3C026251, MELO3C013421, MELO3C015602, MELO3C021492, MELO3C000740, MELO3C014701, MELO3C000301, MELO3C021380, MELO3C000590, MELO3C019832, MELO3C008541, MELO3C000151, MELO3C019985, MELO3C000077, MELO3C005275, MELO3C001103, MELO3C018288, MELO3C014608, MELO3C026321, MELO3C000174, MELO3C005059, MELO3C000162, MELO3C018156, MELO3C024649, MELO3C008819,
MELO3C000396, MELO3C007090, MELO3C000270, MELO3C003374, MELO3C012166, MELO3C000451, MELO3C014811, MELO3C000327, MELO3C009425, MELO3C005054, MELO3C017751, MELO3C010036, MELO3C006557, MELO3C008487, MELO3C000652, MELO3C000373, MELO3C006808, MELO3C023606, MELO3C000501, MELO3C019435, MELO3C027405, MELO3C000348, MELO3C023384, MELO3C012534, MELO3C008687

Regulon: MELO3C016337 targets
